Organism: Roseitalea porphyridii MA7-20, genome GCF_004331955.1 (Alphaproteobacteria); 1 of 18 orthologous groups of one pathway present.

- VirD4, Type IV secretion/DNA transfer system ATPase VirD4/TraG/TraD (COG3505): E0E05_RS03780 (WP_131615510.1, 545 aa)
Not found in this genome: VirB1 (COG6031), VirB2 (COG3838), VirB3 (COG3702), VirB4 (COG3451), VirB5 (COG6032), VirB6 (COG3704), VirB7 (COG6033), VirB8 (COG3736), VirB9 (COG3504), VirB10 (COG2948), VirB11 (COG0630), VirD2 (COG3843), VirJ (COG3946), TraF (COG4959), TrbD (COG5268), TrbF (COG3701), TrbL (COG3846)

Pathway or system: Type IV secretion system.
